# Benzoate degradation - Leucobacter allii
KEGG pathway lall00362
Organism: Leucobacter allii (Prokaryotes > Bacteria > Actinomycetota > Leucobacter)
Projected from a reference pathway through KEGG orthologs, so not all of it need apply to this organism.
Class: Metabolism > Xenobiotics biodegradation and metabolism

Reactions
Cyclohexane-1-carboxylate => trans-4-Hydroxycyclohexanecarboxylate. Cyclohexane-1-carboxylate + 2 Reduced ferredoxin + Oxygen + 2 H+ <=> trans-4-Hydroxycyclohexanecarboxylate + 2 Oxidized ferredoxin + H2O (R13327, EC 1.14.15.40). Catalysed by 3-phenylpropionate/trans-cinnamate dioxygenase ferredoxin reductase component: MUN78_01400, MUN78_14435; ferredoxin, 2Fe-2S: MUN78_01395, MUN78_14455.
Catechol => 2-Hydroxymuconate semialdehyde. Catechol + Oxygen <=> 2-Hydroxymuconate semialdehyde (R00816, EC 1.13.11.2). Catalysed by catechol 2,3-dioxygenase: MUN78_00860.
3-Oxoadipate => 3-Oxoadipyl-CoA. Succinyl-CoA + 3-Oxoadipate <=> Succinate + 3-Oxoadipyl-CoA (R02990, EC 2.8.3.6). Catalysed by 3-oxoadipate CoA-transferase, alpha subunit: MUN78_01170; 3-oxoadipate CoA-transferase, beta subunit: MUN78_01175.
3-Oxoadipyl-CoA => Succinyl-CoA + Acetyl-CoA. Succinyl-CoA + Acetyl-CoA <=> CoA + 3-Oxoadipyl-CoA (R00829, EC 2.3.1.16). Catalysed by acetyl-CoA acyltransferase: MUN78_07245.
3,4-Dihydroxybenzoate => 3-Carboxy-cis,cis-muconate. 3,4-Dihydroxybenzoate + Oxygen <=> 3-Carboxy-cis,cis-muconate (R01631, EC 1.13.11.3). Catalysed by protocatechuate 3,4-dioxygenase, alpha subunit: pcaG (MUN78_00960); protocatechuate 3,4-dioxygenase, beta subunit: pcaH (MUN78_00955).
3-Carboxy-cis,cis-muconate => 2-Carboxy-2,5-dihydro-5-oxofuran-2-acetate. 2-Carboxy-2,5-dihydro-5-oxofuran-2-acetate <=> 3-Carboxy-cis,cis-muconate (R03307, EC 5.5.1.2). Catalysed by 3-carboxy-cis,cis-muconate cycloisomerase: MUN78_00965.
2-Carboxy-2,5-dihydro-5-oxofuran-2-acetate <=> 2-Oxo-2,3-dihydrofuran-5-acetate. 2-Carboxy-2,5-dihydro-5-oxofuran-2-acetate <=> 2-Oxo-2,3-dihydrofuran-5-acetate + CO2 (R03470, EC 4.1.1.44). Catalysed by 4-carboxymuconolactone decarboxylase: MUN78_00975, pcaC (MUN78_03380), MUN78_09155, MUN78_14650.
Parapyruvate => Pyruvate. Parapyruvate <=> 2 Pyruvate (R00008, EC 4.1.3.17). Catalysed by 4-hydroxy-4-methyl-2-oxoglutarate aldolase: MUN78_00540.
4-Hydroxybenzoate <=> 3,4-Dihydroxybenzoate. 4-Hydroxybenzoate + Oxygen + NADPH + H+ <=> 3,4-Dihydroxybenzoate + NADP+ + H2O (R01298, EC 1.14.13.2). Catalysed by p-hydroxybenzoate 3-monooxygenase: MUN78_00940.
3-Oxopimeloyl-CoA => Glutaryl-CoA. 3-Oxopimeloyl-CoA + CoA <=> Glutaryl-CoA + Acetyl-CoA (R05586, EC 2.3.1.16). Catalysed by acetyl-CoA acyltransferase: MUN78_07245.
Glutaryl-CoA => Crotonoyl-CoA. Glutaryl-CoA + Electron-transferring flavoprotein <=> Crotonoyl-CoA + Reduced electron-transferring flavoprotein + CO2 (R02488, EC 1.3.8.6). Catalysed by glutaryl-CoA dehydrogenase: MUN78_00580, MUN78_01145, MUN78_09940, MUN78_11180, MUN78_12265.
Crotonoyl-CoA => (S)-3-Hydroxybutanoyl-CoA. (S)-3-Hydroxybutanoyl-CoA <=> Crotonoyl-CoA + H2O (R03026, EC 4.2.1.17). Catalysed by enoyl-CoA hydratase: MUN78_05360.
Acetoacetyl-CoA => Acetyl-CoA. 2 Acetyl-CoA <=> CoA + Acetoacetyl-CoA (R00238, EC 2.3.1.16, 2.3.1.9). Catalysed by acetyl-CoA C-acetyltransferase: MUN78_00820; acetyl-CoA acyltransferase: MUN78_07245.
4-Methoxybenzoate => 4-Hydroxybenzoate. 4-Methoxybenzoate + Reduced acceptor + Oxygen <=> 4-Hydroxybenzoate + Formaldehyde + Acceptor + H2O (R01306, EC 1.14.99.15). Catalysed by 4-methoxybenzoate monooxygenase (O-demethylating): MUN78_00425, MUN78_00620.
(1E)-4-Oxobut-1-ene-1,2,4-tricarboxylate => 4-Carboxy-4-hydroxy-2-oxoadipate. 4-Carboxy-4-hydroxy-2-oxoadipate <=> (1E)-4-Oxobut-1-ene-1,2,4-tricarboxylate + H2O (R04478, EC 4.2.1.83). Catalysed by 4-oxalomesaconate hydratase: MUN78_00545.
4-Carboxy-4-hydroxy-2-oxoadipate <=> Oxaloacetate + Pyruvate (R00350, EC 4.1.3.17). Catalysed by 4-hydroxy-4-methyl-2-oxoglutarate aldolase: MUN78_00540.
(1E)-4-Oxobut-1-ene-1,2,4-tricarboxylate <=> (1E,3E)-4-Hydroxybuta-1,3-diene-1,2,4-tricarboxylate (R07839, EC 5.3.2.8). Catalysed by 4-oxalomesaconate tautomerase: MUN78_00535.
3-Sulfocatechol => 2-Hydroxymuconate. 3-Sulfocatechol + Oxygen + H2O <=> 2-Hydroxymuconate + Sulfite (R07795, EC 1.13.11.2). Catalysed by catechol 2,3-dioxygenase: MUN78_00860.
